Glyoxylate and dicarboxylate metabolism - Hymenobacter weizhouensis
KEGG pathway hyu00630
Organism: Hymenobacter weizhouensis (Prokaryotes > Bacteria > Bacteroidota > Hymenobacter)
The steps and any description are KEGG's general ones. This genome's genes are matched to them by orthology.
Only part of this genome's gene assignments is listed here.
Class: Metabolism > Carbohydrate metabolism

## Reactions
(R)-Methylmalonyl-CoA <=> Succinyl-CoA (R00833, EC 5.4.99.2). Catalysed by methylmalonyl-CoA mutase: scpA (OIS53_19885).
Glycine => Ammonia. Glycine + Tetrahydrofolate + NAD+ <=> 5,10-Methylenetetrahydrofolate + Ammonia + CO2 + NADH + H+ (R01221, EC 1.4.1.27). Catalysed by dihydrolipoyl dehydrogenase: lpdA (OIS53_09195), lpdA (OIS53_16670); glycine cleavage system T protein (aminomethyltransferase): gcvT (OIS53_00215); glycine cleavage system H protein: gcvH (OIS53_17270).
(S)-Malate <=> Oxaloacetate. (S)-Malate + NAD+ <=> Oxaloacetate + NADH + H+ (R00342, EC 1.1.1.37). Catalysed by malate dehydrogenase: mdh (OIS53_09935).
Acetate => Acetyl-CoA. ATP + Acetate + CoA <=> AMP + Diphosphate + Acetyl-CoA (R00235, EC 6.2.1.1). Catalysed by acetyl-CoA synthetase: acs (OIS53_05350).
